Pathway: Mycolic acid biosynthesis - Bacillus spizizenii T30
KEGG pathway bit00074
Organism: Bacillus spizizenii T30 (Prokaryotes > Bacteria > Bacilli > Bacillus)
The steps and any description are KEGG's general ones. This genome's genes are matched to them by orthology.
Class: Metabolism > Lipid metabolism

Reactions:
- Malonyl-CoA + Acyl-carrier protein => Malonyl-[acyl-carrier protein]. Malonyl-CoA + Acyl-carrier protein <=> CoA + Malonyl-[acyl-carrier protein] (R01626, EC 2.3.1.39). Catalysed by [acyl-carrier-protein] S-malonyltransferase: BIS30_18795, BIS30_20055.
- Apo-[acyl-carrier protein] => Acyl-carrier protein. CoA + Apo-[acyl-carrier protein] <=> Adenosine 3',5'-bisphosphate + Acyl-carrier protein (R01625, EC 2.7.8.7). Catalysed by holo-[acyl-carrier protein] synthase: BIS30_12910.

Other genes on the map:
- BIS30_18805: acyl carrier protein [K02078]
